# Protein processing in endoplasmic reticulum - Prunus persica (peach)
KEGG pathway pper04141
Organism: Prunus persica (peach) (Eukaryotes > Plants > Eudicots > Rose family)
Genes are placed on KEGG's reference pathway by orthology. The organism may not use every step.
Class: Genetic Information Processing > Folding, sorting and degradation

Interactions and regulation (reference wiring, genes placed by orthology):
* 18782259 [SEC13]/18781686 [SEC13]/18786680 [SEC31] binds 18786427 [SEC23] group (18786427 [SEC23], 18789480 [SEC23], 18791526 [SEC23], 18775008 [SEC24], 18793899 [SEC24], 18789126 [SEC24]) and 18767031 [SAR1] group (18767031 [SAR1], 18772958 [SAR1], 18792254 [SAR1], 18793867 [SAR1]).
* 18787299 [PREB]/18793696 [PREB] activates 18767031 [SAR1] group.
* 18779493 [ERO1L] activates 18772937 [PDIA1] group (18772937 [PDIA1], 18782387 [PDIA1], 18789180 [PDIA1], 18793992 [PDIA1], 18772859 [PDIA6], 18783122 [PDIA6]).
* 18767739 [BCAP31] group (18767739 [BCAP31], 18780667 [BCAP31], 18783082 [BCAP31], 18779454 [BCAP31], 18783144 [BCAP31]) binds the complex of 18766607 [SSR1]/18782959 [SSR2] + 18767239 [SEC61A] group (18767239 [SEC61A], 18779058 [SEC61A], 18788779 [SEC61A], 18779582 [SEC61A], 18786266 [SEC61B], 18771982 [SEC61B], 18775655 [SEC61G], 18776397 [SEC61G], 18784392 [SEC61G]).
* 18788642 [UBXN1_4] group (18788642 [UBXN1_4], 18791012 [UBXN1_4], 18789691 [UBXN6], 18781591 [NSFL1C]) binds 18772113 [VCP]/18774257 [VCP].
* 18768340 [NPLOC4] binds 18772113 [VCP]/18774257 [VCP] and 18767269 [UFD1]/18774702 [UFD1].

Genes:
* 18767239: protein transport protein Sec61 subunit alpha [K10956]
* 18779058: protein transport protein Sec61 subunit alpha [K10956]
* 18788779: preprotein translocase subunit SCY1, chloroplastic [K10956]
* 18779582: protein transport protein Sec61 subunit alpha [K10956]
* 18786266: protein transport protein Sec61 subunit beta [K09481]
* 18771982: protein transport protein Sec61 subunit beta [K09481]
* 18775655: protein transport protein Sec61 subunit gamma [K07342]
* 18776397: protein transport protein Sec61 subunit gamma [K07342]
* 18784392: uncharacterized protein LOC18784392 [K07342]
* 18779017: uncharacterized protein LOC18779017 [K12275]
* 18785299: dnaJ protein ERDJ2A [K09540]
* 18785211: dolichyl-diphosphooligosaccharide--protein glycosyltransferase subunit 1B [K12666]
* 18776553: dolichyl-diphosphooligosaccharide--protein glycosyltransferase subunit 1A [K12666]
* 18766389: dolichyl-diphosphooligosaccharide--protein glycosyltransferase subunit 2 [K12667]
* 18768279: dolichyl-diphosphooligosaccharide--protein glycosyltransferase subunit DAD1 [K12668]
* 18780603: dolichyl-diphosphooligosaccharide--protein glycosyltransferase subunit DAD1 [K12668]
* 18767363: dolichyl-diphosphooligosaccharide--protein glycosyltransferase 48 kDa subunit isoform X2 [K12670]
* 18771391: dolichyl-diphosphooligosaccharide--protein glycosyltransferase 48 kDa subunit isoform X4 [K12670]
* 18776985: dolichyl-diphosphooligosaccharide--protein glycosyltransferase subunit STT3B [K07151; EC 2.4.99.18]
* 18769916: dolichyl-diphosphooligosaccharide--protein glycosyltransferase subunit STT3A [K07151; EC 2.4.99.18]
* 18781025: probable dolichyl-diphosphooligosaccharide--protein glycosyltransferase subunit 3B [K19478]
* 18792021: oligosaccharyltransferase complex subunit ostc [K26501]
* 18770462: transmembrane protein 258 [K26502]
* 18789500: mannosyl-oligosaccharide glucosidase GCS1 [K01228; EC 3.2.1.106]
* 18791687: mannosyl-oligosaccharide glucosidase GCS1 isoform X2 [K01228; EC 3.2.1.106]
* 18782579: heat shock 70 kDa protein 17 [K09486]
* 18776853: luminal-binding protein 5 [K09490; EC 5.6.1.10]
* 18774991: luminal-binding protein 5 [K09490; EC 5.6.1.10]
* 18767358: dnaJ protein ERDJ3B [K09517]
* 18771932: dnaJ protein P58IPK homolog [K09523]
* 18783030: heat shock protein 90-6, mitochondrial [K09487]
* 18792273: endoplasmin homolog [K09487]
* 18789659: heat shock protein 90-5, chloroplastic [K09487]
* 18779859: probable glucan 1,3-alpha-glucosidase [K05546; EC 3.2.1.207]
* 18772582: glucosidase 2 subunit beta [K08288]
* 18777222: calnexin homolog 1 [K08054]
* 18793519: calnexin homolog [K08054]
* 18774952: calreticulin [K08057]
* 18790953: calreticulin-3 [K08057]
* 18784439: mannosyl-oligosaccharide 1,2-alpha-mannosidase MNS1 [K01230; EC 3.2.1.113]
* 18790145: mannosyl-oligosaccharide 1,2-alpha-mannosidase MNS1 isoform X2 [K01230; EC 3.2.1.113]
* 18780386: mannosyl-oligosaccharide 1,2-alpha-mannosidase MNS3 [K23741; EC 3.2.1.209]
* 18787299: SEC12-like protein 1 [K14003]
* 18793696: SEC12-like protein 2 [K14003]
* 18767031: GTP-binding protein SAR1A [K07953; EC 3.6.5.-]
* 18772958: GTP-binding protein SAR1A [K07953; EC 3.6.5.-]
* 18792254: GTP-binding protein SAR1A [K07953; EC 3.6.5.-]
* 18793867: GTP-binding protein SAR1A [K07953; EC 3.6.5.-]
* 18782259: protein transport protein SEC13 homolog B [K14004]
* 18781686: protein transport protein SEC13 homolog B [K14004]
* 18786680: protein transport protein SEC31 homolog B [K14005]
* 18786427: protein transport protein SEC23 [K14006]
* 18789480: protein transport protein SEC23 [K14006]
* 18791526: protein transport protein SEC23 [K14006]
* 18775008: protein transport protein Sec24-like At3g07100 [K14007]
* 18793899: protein transport protein Sec24-like At4g32640 [K14007]
* 18789126: protein transport protein Sec24-like At4g32640 isoform X2 [K14007]
* 18790702: UDP-glucose:glycoprotein glucosyltransferase isoform X1 [K11718; EC 2.4.1.-]
* 18777849: alpha-mannosidase I MNS5 isoform X1 [K10084]
* 18788740: alpha-mannosidase I MNS4 isoform X1 [K10085]
* 18772937: protein disulfide isomerase-like 1-4 [K09580; EC 5.3.4.1]
* 18782387: protein disulfide isomerase-like 1-6 [K09580; EC 5.3.4.1]
* 18789180: protein disulfide-isomerase 5-2 [K09580; EC 5.3.4.1]
* 18793992: protein disulfide-isomerase [K09580; EC 5.3.4.1]
* 18772859: probable protein disulfide-isomerase A6 [K09584; EC 5.3.4.1]
* 18783122: protein disulfide isomerase-like 2-3 [K09584; EC 5.3.4.1]
* 18779493: endoplasmic reticulum oxidoreductin-1 isoform X1 [K10950; EC 1.8.4.-]
* 18769019: protein OS-9 homolog isoform X2 [K10088]
* 18766607: translocon-associated protein subunit alpha [K13249]
* 18782959: translocon-associated protein subunit beta [K13250]
* 18767739: B-cell receptor-associated protein 31 [K14009]
* 18780667: uncharacterized protein LOC18780667 [K14009]
* 18783082: uncharacterized protein LOC18783082 [K14009]
* 18779454: B-cell receptor-associated protein 31 [K14009]
* 18783144: B-cell receptor-associated protein 31 [K14009]
* 18769233: derlin-1 [K13989]
* 18780763: derlin-2.2 [K13989]
* 18785475: derlin-1.1 [K13989]
* 18788642: UBX domain-containing protein 4 [K24348]
* 18791012: plant UBX domain-containing protein 11 isoform X1 [K24348]
* 18789691: plant UBX domain-containing protein 2 [K14011]
* 18781591: plant UBX domain-containing protein 4 [K14012]
* 18772113: cell division control protein 48 homolog D [K13525]
* 18774257: cell division cycle protein 48 homolog [K13525]
* 18768340: NPL4-like protein 2 [K14015]
* 18767269: ubiquitin fusion degradation protein 1 homolog [K14016]
* 18774702: ubiquitin fusion degradation protein 1 homolog [K14016]
* 18773252: heat shock cognate 70 kDa protein 2 [K03283]
* 18771793: heat shock 70 kDa protein 18 [K03283]
* 18771172: heat shock cognate 70 kDa protein [K03283]
* 18770392: heat shock cognate 70 kDa protein [K03283]
* 18770120: heat shock 70 kDa protein 18 [K03283]
* 18770584: heat shock 70 kDa protein 18 [K03283]
* 18771002: uncharacterized protein LOC18771002 [K03283]
* 18770162: heat shock 70 kDa protein [K03283]
* 18770385: heat shock cognate 70 kDa protein [K03283]
* 18783634: heat shock 70 kDa protein [K03283]
* 18783547: heat shock 70 kDa protein [K03283]
* 18778737: stromal 70 kDa heat shock-related protein, chloroplastic [K03283]
* 18772756: probable mediator of RNA polymerase II transcription subunit 37e [K03283]
* 18785283: heat shock cognate 70 kDa protein 2 [K03283]
* 18787242: heat shock cognate 70 kDa protein isoform X2 [K03283]
* 18770180: heat shock cognate 70 kDa protein [K03283]
* 18770635: heat shock 70 kDa protein 18 [K03283]
* 18770674: heat shock cognate 70 kDa protein [K03283]
* 18781475: dnaJ protein homolog [K09503]
* 18773460: dnaJ protein homolog [K09503]
* 18787507: dnaJ protein homolog 2 [K09503]
* 18792211: chaperone protein dnaJ 49 [K09518]
* 109950215: chaperone protein dnaJ 49-like [K09518]
* 18773532: heat shock protein 90-2 [K04079]
* 18785260: heat shock protein 83 [K04079]
* 18772419: hsp70 nucleotide exchange factor fes1 [K09562]
* 18789881: hsp70 nucleotide exchange factor FES1 isoform X1 [K09562]
* 18767349: 22.0 kDa class IV heat shock protein [K13993]
* 18767714: 16.9 kDa class I heat shock protein 1 [K13993]
* 18780538: 15.4 kDa class V heat shock protein [K13993]
* 18772987: 18.5 kDa class I heat shock protein [K13993]
* 18772988: 18.5 kDa class I heat shock protein [K13993]
* 18781808: 26.5 kDa heat shock protein, mitochondrial [K13993]
* 18787699: small heat shock protein, chloroplastic [K13993]
* 18776383: heat shock 22 kDa protein, mitochondrial [K13993]
* 18781646: 17.4 kDa class III heat shock protein [K13993]
* 18778516: 18.1 kDa class I heat shock protein [K13993]
* 18772092: 18.5 kDa class I heat shock protein [K13993]
* 18774675: 18.5 kDa class I heat shock protein [K13993]
* 18774990: 18.5 kDa class I heat shock protein [K13993]
* 18773115: 18.1 kDa class I heat shock protein [K13993]
* 18773996: 18.5 kDa class I heat shock protein [K13993]
* 18785066: 17.8 kDa class I heat shock protein [K13993]
* 18786213: 18.1 kDa class I heat shock protein [K13993]
* 18781679: 15.7 kDa heat shock protein, peroxisomal [K13993]
* 18793084: 17.1 kDa class II heat shock protein [K13993]
* 18793718: 17.1 kDa class II heat shock protein [K13993]
* 18774198: 18.1 kDa class I heat shock protein [K13993]
* 18791118: 16.9 kDa class I heat shock protein 1 [K13993]
* 18790311: small heat shock protein, chloroplastic [K13993]
* 18789402: 17.6 kDa class II heat shock protein [K13993]
* 18779283: ubiquitin thioesterase OTU1 [K13719; EC 3.1.2.-]
* 18780112: ubiquitin thioesterase OTU1 isoform X1 [K13719; EC 3.1.2.-]
* 18768127: phospholipase A-2-activating protein [K14018]
* 18782152: ubiquitin receptor RAD23b [K10839]
* 18782309: ubiquitin receptor RAD23d [K10839]
* 18789542: ubiquitin receptor RAD23c isoform X2 [K10839]
* 18788650: ubiquitin receptor RAD23c [K10839]
* 18767936: ubiquitin domain-containing protein DSK2a [K04523]
* 18769913: ubiquitin domain-containing protein DSK2b isoform X1 [K04523]
* 18774423: peptide-N(4)-(N-acetyl-beta- glucosaminyl)asparagine amidase isoform X1 [K01456; EC 3.5.1.52]
* 18772929: peptide-N(4)-(N-acetyl-beta- glucosaminyl)asparagine amidase [K01456; EC 3.5.1.52]
* 18774814: ataxin-3 homolog [K11863; EC 3.4.22.-]
* 18782775: probable ubiquitin conjugation factor E4 [K10597; EC 2.3.2.27]
* 18787100: eukaryotic translation initiation factor 2 subunit alpha homolog [K03237]
* 18771256: subtilisin-like protease SBT6.1 isoform X1 [K08653; EC 3.4.21.112]
* 18778320: membrane-bound transcription factor site-2 protease homolog isoform X1 [K07765; EC 3.4.24.85]
* 18777993: serine/threonine-protein kinase/endoribonuclease IRE1b isoform X2 [K08852; EC 2.7.11.1, 3.1.26.-]
* 18769722: serine/threonine-protein kinase/endoribonuclease IRE1a [K08852; EC 2.7.11.1, 3.1.26.-]
* 18768023: probable E3 ubiquitin ligase SUD1 [K10661; EC 2.3.2.27]
* 18790391: ubiquitin-conjugating enzyme E2 32 [K10578; EC 2.3.2.23]
* 18784339: ubiquitin-conjugating enzyme E2 34 [K04554; EC 2.3.2.23]
* 18774247: ubiquitin-conjugating enzyme E2 7 [K10575; EC 2.3.2.23]
* 18785039: ubiquitin-conjugating enzyme E2 7 [K10575; EC 2.3.2.23]
* 18787188: ERAD-associated E3 ubiquitin-protein ligase HRD1B isoform X2 [K10601; EC 2.3.2.27]
* 18766098: E3 ubiquitin-protein ligase RMA1H1 [K10666; EC 2.3.2.27]
* 18778873: E3 ubiquitin-protein ligase RMA1H1 [K10666; EC 2.3.2.27]
* 18769076: RING finger protein 219 [K10666; EC 2.3.2.27]
* 18778868: E3 ubiquitin-protein ligase RMA1H1 [K10666; EC 2.3.2.27]
* 18769344: E3 ubiquitin-protein ligase RNF185 [K10666; EC 2.3.2.27]
* 18789020: E3 ubiquitin-protein ligase RNF185 [K10666; EC 2.3.2.27]
* 18775991: ERAD-associated E3 ubiquitin-protein ligase component HRD3A [K14026]
* 18785559: E3 ubiquitin protein ligase RIN2 isoform X2 [K10636; EC 2.3.2.36]
* 18768526: E3 ubiquitin-protein ligase CHIP [K09561; EC 2.3.2.27]
* 18784904: ubiquitin-conjugating enzyme E2 10 isoform X1 [K06689; EC 2.3.2.23]
* 18773699: ubiquitin-conjugating enzyme E2-17 kDa [K06689; EC 2.3.2.23]
* 18774925: ubiquitin-conjugating enzyme E2-17 kDa [K06689; EC 2.3.2.23]
* 18773046: ubiquitin-conjugating enzyme E2 28 [K06689; EC 2.3.2.23]
* 18786708: ubiquitin-conjugating enzyme E2-17 kDa [K06689; EC 2.3.2.23]
* 18768558: ubiquitin-conjugating enzyme E2 28 isoform X2 [K06689; EC 2.3.2.23]
* 18791290: ubiquitin-conjugating enzyme E2-17 kDa isoform X2 [K06689; EC 2.3.2.23]
* 18786902: RING-box protein 1a [K03868; EC 2.3.2.32]
* 18785603: RING-box protein 1a [K03868; EC 2.3.2.32]
* 18766582: cullin-1 [K03347]
* 18788148: cullin-1 isoform X1 [K03347]
* 18768481: SKP1-like protein 1A [K03094]
* 18770370: SKP1-like protein 11 [K03094]
* 18780998: SKP1-like protein 1B [K03094]
* 18786098: SKP1-like protein 11 [K03094]
* 18787479: SKP1-like protein 1B [K03094]
* 18785423: SKP1-like protein 1A [K03094]
* 18769090: SKP1-like protein 1A [K03094]
* 18769239: SKP1-like protein 1A [K03094]
* 18779406: SKP1-like protein 1A [K03094]
* 18787032: SKP1-like protein 1A [K03094]
* 109947156: SKP1-like protein 1A [K03094]
* 18792975: SKP1-like protein 1B [K03094]
* 109947605: SKP1-like protein 1B isoform X1 [K03094]
